A KEGG organism pathway
Organism: Aliisedimentitalea scapharcae (Prokaryotes > Bacteria > Alphaproteobacteria > Aliisedimentitalea)
Projected from a reference pathway through KEGG orthologs, so not all of it need apply to this organism.

## Reactions
* L-Tryptophan => L-Formylkynurenine. L-Tryptophan + Oxygen <=> L-Formylkynurenine (R00678, EC 1.13.11.11). Catalysed by tryptophan 2,3-dioxygenase: kynA (QEZ52_14725).
* 3-Hydroxy-L-kynurenine => 3-Hydroxyanthranilate. 3-Hydroxy-L-kynurenine + H2O <=> 3-Hydroxyanthranilate + L-Alanine (R02668, EC 3.7.1.3). Catalysed by kynureninase: kynU (QEZ52_14720).
* 5-Hydroxy-L-tryptophan => Serotonin. 5-Hydroxy-L-tryptophan <=> Serotonin + CO2 (R02701, EC 4.1.1.28). Catalysed by aromatic-L-amino-acid/L-tryptophan decarboxylase: QEZ52_01075, QEZ52_15835, QEZ52_19245.
* L-Tryptophan => Tryptamine. L-Tryptophan <=> Tryptamine + CO2 (R00685, EC 4.1.1.105, 4.1.1.28). Catalysed by aromatic-L-amino-acid/L-tryptophan decarboxylase: QEZ52_01075, QEZ52_15835, QEZ52_19245.
* 3-Hydroxyanthranilate => Cinnavalininate. 2 3-Hydroxyanthranilate + 4 Oxygen <=> Cinnavalininate + 2 Superoxide + 2 Hydrogen peroxide + 2 H+ (R02670, EC 1.11.1.21, 1.11.1.6). Catalysed by catalase: QEZ52_16595; catalase-peroxidase: katG (QEZ52_21385).
* Indole-3-acetaldehyde => Indole-3-acetate. Indole-3-acetaldehyde + NAD+ + H2O <=> Indole-3-acetate + NADH + H+ (R02678, EC 1.2.1.3). Catalysed by aldehyde dehydrogenase (NAD+): QEZ52_02045, QEZ52_16215, QEZ52_19670, QEZ52_20495.
* (Indol-3-yl)acetamide => Indole-3-acetate. (Indol-3-yl)acetamide + H2O <=> Indole-3-acetate + Ammonia (R03096, EC 3.5.1.4). Catalysed by amidase: QEZ52_03895, QEZ52_11720, QEZ52_13795, QEZ52_15540, QEZ52_17560, QEZ52_19700, QEZ52_21020.
* 3-Indoleacetonitrile => (Indol-3-yl)acetamide. (Indol-3-yl)acetamide <=> 3-Indoleacetonitrile + H2O (R04020, EC 4.2.1.84). Catalysed by nitrile hydratase subunit alpha: nthA (QEZ52_18635); nitrile hydratase subunit beta: nthB (QEZ52_18630).
* L-Formylkynurenine => Formylanthranilate. L-Formylkynurenine + H2O <=> Formylanthranilate + L-Alanine (R03936, EC 3.7.1.3). Catalysed by kynureninase: kynU.
* L-Kynurenine => Anthranilate. L-Kynurenine + H2O <=> Anthranilate + L-Alanine (R00987, EC 3.7.1.3). Catalysed by kynureninase: kynU.
* 2-Oxoadipate => Glutaryl-CoA. 2-Oxoadipate + CoA + NAD+ <=> Glutaryl-CoA + CO2 + NADH + H+ (R01933, EC 1.2.1.-). Catalysed by dihydrolipoyl dehydrogenase: lpdA (QEZ52_00865), lpdA (QEZ52_05175), lpdA (QEZ52_09840), lpdA (QEZ52_15615); 2-oxoglutarate dehydrogenase E2 component (dihydrolipoamide succinyltransferase): odhB (QEZ52_05185).
* Glutaryl-CoA => Crotonoyl-CoA. Glutaryl-CoA + Electron-transferring flavoprotein <=> Crotonoyl-CoA + Reduced electron-transferring flavoprotein + CO2 (R02488, EC 1.3.8.6). Catalysed by glutaryl-CoA dehydrogenase: QEZ52_10945.
* Crotonoyl-CoA => (S)-3-Hydroxybutanoyl-CoA. (S)-3-Hydroxybutanoyl-CoA <=> Crotonoyl-CoA + H2O (R03026, EC 4.2.1.17). Catalysed by 3-hydroxyacyl-CoA dehydrogenase / enoyl-CoA hydratase / 3-hydroxybutyryl-CoA epimerase: QEZ52_15440.
* (S)-3-Hydroxybutanoyl-CoA => Acetoacetyl-CoA. (S)-3-Hydroxybutanoyl-CoA + NAD+ <=> Acetoacetyl-CoA + NADH + H+ (R01975, EC 1.1.1.35). Catalysed by 3-hydroxyacyl-CoA dehydrogenase / enoyl-CoA hydratase / 3-hydroxybutyryl-CoA epimerase: QEZ52_15440.
* Acetoacetyl-CoA => Acetyl-CoA. 2 Acetyl-CoA <=> CoA + Acetoacetyl-CoA (R00238, EC 2.3.1.9). Catalysed by acetyl-CoA C-acetyltransferase: QEZ52_05095, QEZ52_15430, QEZ52_19820, QEZ52_20605, QEZ52_21680.
* 5-Hydroxykynurenine => 5-Hydroxykynurenamine. 5-Hydroxykynurenamine + CO2 <=> 5-Hydroxykynurenine (R04909, EC 4.1.1.28). Catalysed by aromatic-L-amino-acid/L-tryptophan decarboxylase: QEZ52_01075, QEZ52_15835, QEZ52_19245.
* 5-Hydroxyindoleacetaldehyde => 5-Hydroxyindoleacetate. 5-Hydroxyindoleacetaldehyde + NAD+ + H2O <=> 5-Hydroxyindoleacetate + H+ + NADH (R04903, EC 1.2.1.3). Catalysed by aldehyde dehydrogenase (NAD+): QEZ52_02045, QEZ52_16215, QEZ52_19670, QEZ52_20495.

Name of this pathway: Tryptophan metabolism - Aliisedimentitalea scapharcae
KEGG pathway asca00380
Class: Metabolism > Amino acid metabolism
